(R,R)-butane-2,3-diol biosynthesis in Stemphylium lycopersici

Class: Polyol metabolism. Proteins placed by automatic annotation (unreviewed entries).

Sub-pathway: (R,R)-butane-2,3-diol from pyruvate
Step 2 of 3: acetolactate decarboxylase (EC 4.1.1.5). Genes: DDE83_000505 (A0A364NFR6)
  (2S)-2-acetolactate + H(+) = (R)-acetoin + CO2 [RHEA:21580]
